Organism: Triticum turgidum
Source: MapMan bin assignment (PLAZA 5.0)

Genes assigned to this bin (2):
- TRITD5Bv1G173470
- TRITD5Av1G184100

MapMan bin: Multi-process regulation > circadian clock system > light-dependent circadian clock regulator (XCT)
Identifier: 27.1.9
Parent bin: Multi-process regulation > circadian clock system
